A KEGG organism pathway
Organism: Chryseobacterium lactis (Prokaryotes > Bacteria > Bacteroidota > Chryseobacterium)
Genes are placed on KEGG's reference pathway by orthology. The organism may not use every step.

Reaction sequence 1 (genes listed for only part of it):
Step 1: UDP-N-acetyl-alpha-D-glucosamine => UDP-3-O-(3-hydroxytetradecanoyl)-N-acetylglucosamine. (3R)-3-Hydroxytetradecanoyl-[acyl-carrier protein] + UDP-N-acetyl-alpha-D-glucosamine <=> Acyl-carrier protein + UDP-3-O-(3-hydroxytetradecanoyl)-N-acetylglucosamine (R04567, EC 2.3.1.129). Catalysed by UDP-N-acetylglucosamine acyltransferase: EG342_25140.
Step 2: UDP-3-O-(3-hydroxytetradecanoyl)-N-acetylglucosamine => UDP-3-O-(3-hydroxytetradecanoyl)-D-glucosamine. UDP-3-O-(3-hydroxytetradecanoyl)-N-acetylglucosamine + H2O <=> UDP-3-O-(3-hydroxytetradecanoyl)-D-glucosamine + Acetate (R04587, EC 3.5.1.108). Catalysed by UDP-3-O-[3-hydroxymyristoyl] N-acetylglucosamine deacetylase / 3-hydroxyacyl-[acyl-carrier-protein] dehydratase: EG342_25145.
Step 3: UDP-3-O-(3-hydroxytetradecanoyl)-D-glucosamine => UDP-2,3-bis(3-hydroxytetradecanoyl)glucosamine. UDP-3-O-(3-hydroxytetradecanoyl)-D-glucosamine + (3R)-3-Hydroxytetradecanoyl-[acyl-carrier protein] <=> UDP-2,3-bis(3-hydroxytetradecanoyl)glucosamine + Acyl-carrier protein (R04550, EC 2.3.1.191). Catalysed by UDP-3-O-[3-hydroxymyristoyl] glucosamine N-acyltransferase: EG342_25130, lpxD (EG342_25150).
Step 4: UDP-2,3-bis(3-hydroxytetradecanoyl)glucosamine => Lipid X. UDP-2,3-bis(3-hydroxytetradecanoyl)glucosamine + H2O <=> UMP + Lipid X (R04549, EC 3.6.1.54). Catalysed by UDP-2,3-diacylglucosamine hydrolase: EG342_00780.
Step 5: UDP-2,3-bis(3-hydroxytetradecanoyl)glucosamine + Lipid X => Lipid A disaccharide. UDP-2,3-bis(3-hydroxytetradecanoyl)glucosamine + Lipid X <=> UDP + Lipid A disaccharide (R04606, EC 2.4.1.182). Catalysed by lipid-A-disaccharide synthase: EG342_02650.
Step 6: Lipid A disaccharide => 2,3,2'3'-Tetrakis(3-hydroxytetradecanoyl)-D-glucosaminyl-1,6-beta-D-glucosamine 1,4'-bisphosphate. ATP + Lipid A disaccharide <=> ADP + 2,3,2'3'-Tetrakis(3-hydroxytetradecanoyl)-D-glucosaminyl-1,6-beta-D-glucosamine 1,4'-bisphosphate (R04657, EC 2.7.1.130). Catalysed by tetraacyldisaccharide 4'-kinase: lpxK (EG342_02105).
Step 7: 2,3,2'3'-Tetrakis(3-hydroxytetradecanoyl)-D-glucosaminyl-1,6-beta-D-glucosamine 1,4'-bisphosphate => 3-Deoxy-D-manno-octulosonyl-lipid IV(A). 2,3,2'3'-Tetrakis(3-hydroxytetradecanoyl)-D-glucosaminyl-1,6-beta-D-glucosamine 1,4'-bisphosphate + CMP-3-deoxy-D-manno-octulosonate <=> 3-Deoxy-D-manno-octulosonyl-lipid IV(A) + CMP (R04658, EC 2.4.99.12). Catalysed by 3-deoxy-D-manno-octulosonic-acid transferase: EG342_02835.
Step 8: 3-Deoxy-D-manno-octulosonyl-lipid IV(A) => KDO2-lipid IVA. 3-Deoxy-D-manno-octulosonyl-lipid IV(A) + CMP-3-deoxy-D-manno-octulosonate <=> KDO2-lipid IVA + CMP (R05074, EC 2.4.99.13). Catalysed by 3-deoxy-D-manno-octulosonic-acid transferase: EG342_02835.
Step 9: KDO2-lipid IVA => Lauroyl-KDO2-lipid IV(A). Dodecanoyl-[acyl-carrier protein] + KDO2-lipid IVA <=> Lauroyl-KDO2-lipid IV(A) + Acyl-carrier protein (R05146, EC 2.3.1.241). Catalysed by Kdo2-lipid IVA lauroyltransferase/acyltransferase: EG342_19215.
Step 10: Lauroyl-KDO2-lipid IV(A) => KDO2-lipid A. Reaction R05075. No gene is listed for this step.

Further reactions:
  1-Dephospho-KDO2-lipid A => 1-PEtN-KDO2-lipid A. Phosphatidylethanolamine + 1-Dephospho-KDO2-lipid A <=> Diacylglycerol + 1-PEtN-KDO2-lipid A (R12202, EC 2.7.8.43). Catalysed by lipid A ethanolaminephosphotransferase: eptA (EG342_23935).
  KDO2-lipid A => KDO2-lipid A 1-(2-aminoethyl diphosphate). Phosphatidylethanolamine + KDO2-lipid A <=> Diacylglycerol + KDO2-lipid A 1-(2-aminoethyl diphosphate) (R11555, EC 2.7.8.43). Catalysed by lipid A ethanolaminephosphotransferase: eptA.
  KDO2-lipid A 1-(2-aminoethyl diphosphate) => KDO2-lipid A 1,4'-bis(2-aminoethyl diphosphate). Phosphatidylethanolamine + KDO2-lipid A 1-(2-aminoethyl diphosphate) <=> Diacylglycerol + KDO2-lipid A 1,4'-bis(2-aminoethyl diphosphate) (R11557, EC 2.7.8.43). Catalysed by lipid A ethanolaminephosphotransferase: eptA.
  Octadecanoyl-[acyl-carrier protein] + H. pylori KDO2-lipid IVA <=> Stearoyl-KDO2-lipid IVA + Acyl-carrier protein (R12193, EC 2.3.1.-). Catalysed by Kdo2-lipid IVA lauroyltransferase/acyltransferase: EG342_19215.
  3-Deoxy-D-manno-octulosonyl-lipid IV(A) + CMP-3-deoxy-D-manno-octulosonate <=> Di[3-deoxy-D-manno-octulosonyl]-lipid IV(A) + CMP (R06285, EC 2.4.99.13). Catalysed by 3-deoxy-D-manno-octulosonic-acid transferase: EG342_02835.

Name of this pathway: Lipopolysaccharide biosynthesis - Chryseobacterium lactis
KEGG pathway clac00540
Class: Metabolism > Glycan biosynthesis and metabolism
